Organism: Zea mays

Receptors in cell-cell communication lists:
- A0A1X7YEA9: listed by PlantPhoneDB; from orthologs
- LOC103637953: listed by PlantPhoneDB; from orthologs

Ligand: A0A3L6EK62